Organism: Eucalyptus grandis
Source: MapMan bin assignment (PLAZA 5.0)

Genes assigned to this bin (1):
- LOC104425369 (tubulin-folding cofactor B)

MapMan bin: Cytoskeleton organisation > actin and tubulin folding > post-CCT Tubulin folding pathway > TFC tubulin folding cofactors > cofactor (TFC-B)
Identifier: 20.3.3.1.2
Parent bin: Cytoskeleton organisation > actin and tubulin folding > post-CCT Tubulin folding pathway > TFC tubulin folding cofactors
